Organism: Pseudogemmobacter humi. Proteins placed by automatic annotation (unreviewed entries).

Other members. Genes: cobA (XINFAN_00572, A0A3P5WIE8), cysG (XINFAN_03330, A0A3P5XKA2)

Pathway: siroheme biosynthesis (porphyrin-containing compound metabolism) in Pseudogemmobacter humi.
